# PMCH
Organism: Ovis aries

Receptors in cell-cell communication lists:
1. MCHR1: listed by ConnectomeDB2025; inferred from the human pair; PMID 10421367, 10421368, 11375253, 11478907, 11839762